One subsystem of EMBL GEMs Fontibacillus panacisegetis DSM 28129, a genome-scale metabolic model of Fontibacillus panacisegetis DSM 28129: 7 reactions and 6 genes.
The model file names no subsystems; reactions are grouped by the subsystem or pathway that their identifiers have in BiGG, VMH, KEGG or MetaCyc, so a group may be only a fragment of its pathway.

1. Acetate kinase, EC 2.7.2.15
   Acetate + ATP ⇌ Acetyl phosphate + ADP  (cytosol)
   Genes: WP_091229593.1

2. Acetyl-CoA synthetase, EC 6.2.1.1
   Acetate + ATP + CoA → Acetyl-CoA + AMP + Diphosphate  (cytosol)
   Genes: WP_091227784.1

3. Acetaldehyde dehydrogenase (acetylating), EC 1.2.1.10
   Acetaldehyde + CoA + NAD+ ⇌ Acetyl-CoA + H+ + NADH  (cytosol)
   Genes: WP_091234163.1

4. Alcohol dehydrogenase (ethanol), EC 1.1.1.71
   Ethanol + NAD+ ⇌ Acetaldehyde + H+ + NADH  (cytosol)
   Genes: WP_091228352.1

5. D-Lactaldehyde NAD+ oxidoreductase (glutathione-formylating)
   Reduced glutathione + D-Lactaldehyde + NAD+ ⇌ H+ + (R)-S-Lactoylglutathione + NADH  (cytosol)

6. Pyruvate formate lyase, EC 2.3.1.54
   CoA + Pyruvate → Acetyl-CoA + Formate  (cytosol)
   Genes: WP_091234156.1 or (WP_091234153.1 and WP_091234156.1)

7. Pyruvate synthase
   CoA + 2 Flavodoxin semi oxidized + Pyruvate → Acetyl-CoA + CO2 + 2 Flavodoxin reduced + H+  (cytosol)

Genes: WP_091234163.1, WP_091229593.1, WP_091227784.1, WP_091228352.1, WP_091234156.1, WP_091234153.1

Subsystem: Pyruvate metabolism